(R)-pantothenate biosynthesis in Sporolactobacillus inulinus CASD

Class: Cofactor biosynthesis. Proteins placed by automatic annotation (unreviewed entries).

Sub-pathway: (R)-pantoate from 3-methyl-2-oxobutanoate
Step 2 of 2: 2-dehydropantoate 2-reductase (EC 1.1.1.169). Genes: SINU_02695 (A0A0U1QRQ6), SINU_02070 (A0A0U1QRV2), SINU_02010 (A0A0U1QS13), SINU_01190 (A0A0U1QSI8)
  (R)-pantoate + NADP(+) = 2-dehydropantoate + NADPH + H(+) [RHEA:16233]
